Vesicle trafficking > post-Golgi trafficking > coat protein recruiting > ARF-GTPase guanyl-nucleotide exchange > ARF-GEF factor (GBF)
Marchantia polymorpha, MapMan bin assignment (PLAZA 5.0)

Identifier: 22.3.2.2.1
Parent bin: Vesicle trafficking > post-Golgi trafficking > coat protein recruiting > ARF-GTPase guanyl-nucleotide exchange

Genes assigned to this bin (1):
- Mapoly0100s0023
